MapMan bin: Coenzyme metabolism > iron-sulfur cluster assembly machinery > plastidial SUF system > transfer phase > redox-dependent regulator (BolA4)
Species: Oryza sativa Kitaake
Database: MapMan bin assignment (PLAZA 5.0)
Identifier: 7.11.1.2.5
Parent bin: Coenzyme metabolism > iron-sulfur cluster assembly machinery > plastidial SUF system > transfer phase

Genes assigned to this bin (1):
- OsKitaake06g159000
